AGORA2 Acidovorax caeni R 24608: Cell wall biosynthesis
Organism: Acidovorax caeni R 24608
31 reactions and 17 genes.

1. glucosamine-1-phosphate N-acetyltransferase, EC 2.3.1.157
   Acetyl-CoA + D-Glucosamine 1-phosphate → N-Acetyl-D-glucosamine 1-phosphate + Coenzyme A + proton  (cytosol)
   Genes: BN2503_RS11945 and BN2503_RS11945

2. glutamine synthetase (uaaAgld), EC 6.3.1.2
   ATP + Ammonium + Undecaprenyl-diphospho-N-acetylmuramoyl-(N-acetylglucosamine)-L-alanyl-D-glutamyl-L-lysyl-D-alanyl-D-alanine → ADP + proton + hydrogenphosphate + Undecaprenyl-diphospho-N-acetylmuramoyl-(N-acetylglucosamine)-L-alanyl-D-glutaminyl-L-lysyl-D-alanyl-D-alanine  (cytosol)
   Genes: BN2503_RS17580

3. Hexadecanoyl(palmitoyl)-glycerol-3-phosphate O-acyltransferase
   Glycerol 3-phosphate + fa6coa,Iso-C16:0 CoA Isohexadecanoyl-CoA ⇌ 1-hexadecanoyl-sn-glycerol 3-phosphate + Coenzyme A  (cytosol)
   Genes: BN2503_RS05810 and BN2503_RS09940

4. phosphoglucosamine mutase, EC 5.4.2.10
   D-Glucosamine 1-phosphate ⇌ D-Glucosamine 6-phosphate  (cytosol)
   Genes: BN2503_RS03840

5. Stearoyl-glycerol-3-phosphate O-acyltransferase
   Glycerol 3-phosphate + Stearoyl-CoA (n-C18:0CoA) → 1-octadecanoyl-sn-glycerol 3-phosphate + Coenzyme A  (cytosol)
   Genes: BN2503_RS05810 and BN2503_RS09940

6. Tetradecanoyl-CoA(myristoyl)-glycerol-3-phosphate O-acyltransferase
   Glycerol 3-phosphate + Tetradecanoyl-CoA (n-C14:0CoA) ⇌ 1-tetradecanoyl-sn-glycerol 3-phosphate + Coenzyme A  (cytosol)
   Genes: BN2503_RS09940 and BN2503_RS05810

7. DTDP-4-Dehydrorhamnose 3, 5-Epimerase, EC 5.1.3.13
   dTDP-4-dehydro-6-deoxy-alpha-D-glucose(2-) → dTDP-4-dehydro-6-deoxy-L-mannose(2-)  (cytosol)
   Genes: BN2503_RS08980

8. myristoyl-lipoteichoic acid synthesis (n=24), linked, N-acetylglucosamine substituted, EC 2.7.8.-
   Myristoyllipoteichoic acid (n=24), linked, unsubstituted + 24 UDP-N-acetyl-alpha-D-glucosamine(2-) ⇌ 24 proton + Myristoyllipoteichoic acid (n=24), linked, N-acetyl-D-glucosamine + 24 UDP  (cytosol)
   Genes: BN2503_RS13335

9. palmitoyl-lipoteichoic acid synthesis (n=24), linked, N-acetylglucosamine substituted, EC 2.7.8.-
   Palmitoyllipoteichoic acid (n=24), linked, unsubstituted + 24 UDP-N-acetyl-alpha-D-glucosamine(2-) ⇌ 24 proton + Palmitoyllipoteichoic acid (n=24), linked, N-acetyl-D-glucosamine + 24 UDP  (cytosol)
   Genes: BN2503_RS13335

10. stearoyl-lipoteichoic acid synthesis (n=24), linked, N-acetylglucosamine substituted, EC 2.7.8.-
   Stearoyllipoteichoic acid (n=24), linked, unsubstituted + 24 UDP-N-acetyl-alpha-D-glucosamine(2-) ⇌ 24 proton + Stearoyllipoteichoic acid (n=24), linked, N-acetyl-D-glucosamine + 24 UDP  (cytosol)
   Genes: BN2503_RS13335

11. anteisopentadecanoyl-lipoteichoic acid synthesis (n=24), linked, N-acetylglucosamine substituted, EC 2.7.8.-
   Anteisopentadecanoyllipoteichoic acid (n=24), linked, unsubstituted + 24 UDP-N-acetyl-alpha-D-glucosamine(2-) ⇌ Anteisopentadecanoyllipoteichoic acid (n=24), linked, N-acetyl-D-glucosamine + 24 proton + 24 UDP  (cytosol)
   Genes: BN2503_RS13335

12. anteisoheptadecanoyl-lipoteichoic acid synthesis (n=24), linked, N-acetylglucosamine substituted, EC 2.7.8.-
   Anteisoheptadecanoyllipoteichoic acid (n=24), linked, unsubstituted + 24 UDP-N-acetyl-alpha-D-glucosamine(2-) ⇌ Anteisoheptadecanoyllipoteichoic acid (n=24), linked, N-acetyl-D-glucosamine + 24 proton + 24 UDP  (cytosol)
   Genes: BN2503_RS13335

13. isotetradecanoyl-lipoteichoic acid synthesis (n=24), linked, N-acetylglucosamine substituted, EC 2.7.8.-
   Isotetradecanoyllipoteichoic acid (n=24), linked, unsubstituted + 24 UDP-N-acetyl-alpha-D-glucosamine(2-) ⇌ 24 proton + Isotetradecanoyllipoteichoic acid (n=24), linked, N-acetyl-D-glucosamine + 24 UDP  (cytosol)
   Genes: BN2503_RS13335

14. isopentadecanoyl-lipoteichoic acid synthesis (n=24), linked, N-acetylglucosamine substituted, EC 2.7.8.-
   Isopentadecanoyllipoteichoic acid (n=24), linked, unsubstituted + 24 UDP-N-acetyl-alpha-D-glucosamine(2-) ⇌ 24 proton + Isopentadecanoyllipoteichoic acid (n=24), linked, N-acetyl-D-glucosamine + 24 UDP  (cytosol)
   Genes: BN2503_RS13335

15. isohexadecanoyl-lipoteichoic acid synthesis (n=24), linked, N-acetylglucosamine substituted, EC 2.7.8.-
   Isohexadecanoyllipoteichoic acid (n=24), linked, unsubstituted + 24 UDP-N-acetyl-alpha-D-glucosamine(2-) ⇌ 24 proton + Isohexadecanoyllipoteichoic acid (n=24), linked, N-acetyl-D-glucosamine + 24 UDP  (cytosol)
   Genes: BN2503_RS13335

16. isoheptadecanoyl-lipoteichoic acid synthesis (n=24), linked, N-acetylglucosamine substituted, EC 2.7.8.-
   Isoheptadecanoyllipoteichoic acid (n=24), linked, unsubstituted + 24 UDP-N-acetyl-alpha-D-glucosamine(2-) ⇌ 24 proton + Isoheptadecanoyllipoteichoic acid (n=24), linked, N-acetyl-D-glucosamine + 24 UDP  (cytosol)
   Genes: BN2503_RS13335

17. UDP-N-acetylenolpyruvoylglucosamine reductase, EC 1.1.1.158
   proton + Nicotinamide adenine dinucleotide phosphate - reduced + UDP-N-acetyl-3-O-(1-carboxyvinyl)-D-glucosamine → Nicotinamide adenine dinucleotide phosphate + UDP-N-acetylmuramate  (cytosol)
   Genes: BN2503_RS05790

18. UDP-N-acetylmuramoyl-L-alanine synthetase, EC 6.3.2.8
   L-alanine + ATP + UDP-N-acetylmuramate → ADP + proton + hydrogenphosphate + UDP-N-acetylmuramoyl-L-alanine  (cytosol)
   Genes: BN2503_RS04180

19. UDP-N-acetylmuramoyl-L-alanyl-D-glutamate synthetase, EC 6.3.2.9
   ATP + D-Glutamate + UDP-N-acetylmuramoyl-L-alanine → ADP + proton + hydrogenphosphate + UDP-N-acetylmuramoyl-L-alanyl-D-glutamate  (cytosol)
   Genes: BN2503_RS04165

20. UDP-N-acetylmuramoyl-L-alanyl-D-glutamyl-meso-2,6-diaminopimelate synthetase, EC 6.3.2.13
   meso-2,6-Diaminoheptanedioate + ATP + UDP-N-acetylmuramoyl-L-alanyl-D-glutamate → ADP + proton + hydrogenphosphate + UDP-N-acetylmuramoyl-L-alanyl-D-gamma-glutamyl-meso-2,6-diaminopimelate  (cytosol)
   Genes: BN2503_RS04150

21. UDP-N-acetylmuramoyl-L-alanyl-D-glutamyl-meso-2,6-diaminopimeloyl-D-alanyl-D-alanine synthetase, EC 6.3.2.15
   D-Alanyl-D-alanine + ATP + UDP-N-acetylmuramoyl-L-alanyl-D-gamma-glutamyl-meso-2,6-diaminopimelate → ADP + proton + hydrogenphosphate + UDP-N-acetylmuramoyl-L-alanyl-D-glutamyl-meso-2,6-diaminopimeloyl-D-alanyl-D-alanine  (cytosol)

22. phospho-N-acetylmuramoyl-pentapeptide-transferase (meso-2,6-diaminopimelate), EC 2.7.8.13
   Undecaprenyl phosphate + UDP-N-acetylmuramoyl-L-alanyl-D-glutamyl-meso-2,6-diaminopimeloyl-D-alanyl-D-alanine → Undecaprenyl-diphospho-N-acetylmuramoyl-L-alanyl-D-glutamyl-meso-2,6-diaminopimeloyl-D-alanyl-D-alanine + UMP  (cytosol)
   Genes: BN2503_RS04160

23. UDP-N-acetylglucosamine-N-acetylmuramyl-(pentapeptide)pyrophosphoryl-undecaprenol N-acetylglucosamine transferase, EC 2.4.1.227
   UDP-N-acetyl-alpha-D-glucosamine(2-) + Undecaprenyl-diphospho-N-acetylmuramoyl-L-alanyl-D-glutamyl-meso-2,6-diaminopimeloyl-D-alanyl-D-alanine → proton + Undecaprenyl-diphospho-N-acetylmuramoyl-(N-acetylglucosamine)-L-ala-D-glu-meso-2,6-diaminopimeloyl-D-ala-D-ala + UDP  (cytosol)
   Genes: BN2503_RS04175

24. glutamine synthetase (uaagmda), EC 6.3.1.2
   ATP + Ammonium + Undecaprenyl-diphospho-N-acetylmuramoyl-(N-acetylglucosamine)-L-ala-D-glu-meso-2,6-diaminopimeloyl-D-ala-D-ala → ADP + proton + hydrogenphosphate + Undecaprenyl-diphospho-N-acetylmuramoyl-(N-acetylglucosamine)-L-alanyl-D-glutaminyl-meso-2,6-diaminopimeloyl-D-alanyl-D-alanine  (cytosol)
   Genes: BN2503_RS17580

25. Peptidoglycan subunit synthesis
   Peptidoglycan polymer (n-1 subunits) + proton + Undecaprenyl-diphospho-N-acetylmuramoyl-(N-acetylglucosamine)-L-ala-D-glu-meso-2,6-diaminopimeloyl-D-ala-D-ala → Peptidoglycan polymer (n subunits) + Carbon dioxide + Undecaprenyl diphosphate  (cytosol)
   Genes: BN2503_RS12520 or BN2503_RS10040

26. undecaprenyl-diphosphatase, EC 3.6.1.27
   Water + Undecaprenyl diphosphate → proton + hydrogenphosphate + Undecaprenyl phosphate  (cytosol)
   Genes: BN2503_RS02035

27. UDP-N-acetylglucosamine:undecaprenylphosphate N-acetylglucosamine -1-phosphate transferase, EC 2.7.8.33
   UDP-N-acetyl-alpha-D-glucosamine(2-) + Undecaprenyl phosphate → UMP + Undecaprenyl diphospho N-acetyl-glucosamine  (cytosol)
   Genes: BN2503_RS13335

28. phospho-N-acetylmuramoyl-pentapeptide-transferase (gamma-glutamate), EC 2.7.8.13
   UDP-N-acetylmuramoyl-L-alanyl-gamma-D-glutamyl-L-lysyl-D-alanyl-D-alanine + Undecaprenyl phosphate → Undecaprenyl-diphospho-N-acetylmuramoyl-L-alanyl-gamma-D-glutamyl-L-lysyl-D-alanyl-D-alanine + UMP  (cytosol)
   Genes: BN2503_RS04160

29. UDP-N-acetylglucosamine-N-acetylmuramyl-(pentapeptide)pyrophosphoryl-undecaprenol N-acetylglucosamine transferase, EC 2.4.1.227
   Undecaprenyl-diphospho-N-acetylmuramoyl-L-alanyl-gamma-D-glutamyl-L-lysyl-D-alanyl-D-alanine + UDP-N-acetyl-alpha-D-glucosamine(2-) → proton + Undecaprenyl-diphospho-N-acetylmuramoyl-(N-acetylglucosamine)-L-alanyl-gamma-D-glutamyl-L-lysyl-D-alanyl-D-alanine + UDP  (cytosol)
   Genes: BN2503_RS04175

30. glutamine synthetase (uaaGgla), EC 6.3.1.2
   ATP + Ammonium + Undecaprenyl-diphospho-N-acetylmuramoyl-(N-acetylglucosamine)-L-alanyl-gamma-D-glutamyl-L-lysyl-D-alanyl-D-alanine → ADP + proton + hydrogenphosphate + Undecaprenyl-diphospho-N-acetylmuramoyl-(N-acetylglucosamine)-L-alanyl-D-isoglutaminyl-L-lysyl-D-alanyl-D-alanine  (cytosol)
   Genes: BN2503_RS17580

31. Undecaprenyl diphosphate synthase, EC 2.5.1.31
   Farnesyl diphosphate + 8 Isopentenyl diphosphate → 8 Diphosphate + Undecaprenyl diphosphate  (cytosol)
   Genes: BN2503_RS03945

Genes: BN2503_RS13335, BN2503_RS11945, BN2503_RS17580, BN2503_RS05810, BN2503_RS09940, BN2503_RS04160, BN2503_RS12520, BN2503_RS10040, BN2503_RS03840, BN2503_RS08980, BN2503_RS04150, BN2503_RS04175, BN2503_RS04165, BN2503_RS04180, BN2503_RS05790, BN2503_RS02035, BN2503_RS03945